Coenzyme metabolism > chlorophyll metabolism > chlorophyll biosynthesis > magnesium-chelatase complex
Pisum sativum, MapMan bin assignment (PLAZA 5.0)

Identifier: 7.13.1.1
Parent bin: Coenzyme metabolism > chlorophyll metabolism > chlorophyll biosynthesis
Child terms with annotated genes: Coenzyme metabolism > chlorophyll metabolism > chlorophyll biosynthesis > magnesium-chelatase complex > component CHLD (1); Coenzyme metabolism > chlorophyll metabolism > chlorophyll biosynthesis > magnesium-chelatase complex > component CHLH (1); Coenzyme metabolism > chlorophyll metabolism > chlorophyll biosynthesis > magnesium-chelatase complex > component CHLI (2); Coenzyme metabolism > chlorophyll metabolism > chlorophyll biosynthesis > magnesium-chelatase complex > accessory component GUN4 (1)

Coenzyme metabolism > chlorophyll metabolism > chlorophyll biosynthesis > magnesium-chelatase complex > component CHLD (1):
- Psat0s3604g0040

Coenzyme metabolism > chlorophyll metabolism > chlorophyll biosynthesis > magnesium-chelatase complex > component CHLH (1):
- Psat6g120040

Coenzyme metabolism > chlorophyll metabolism > chlorophyll biosynthesis > magnesium-chelatase complex > component CHLI (2):
Psat1g200160, Psat7g118680

Coenzyme metabolism > chlorophyll metabolism > chlorophyll biosynthesis > magnesium-chelatase complex > accessory component GUN4 (1):
Psat7g214800
